Organism: Brachypodium distachyon
Source: BrachypodiumCyc table of 20230103 (computationally predicted pathway/genome database)

Steps:
1. (3S)-2,3-epoxy-2,3-dihydrosqualene => cycloartenol (EC 5.4.99.8)
   enzyme: cycloartenol synthase, encoded by Bradi1g17884, Bradi3g03490, Bradi3g03497, Bradi3g18140, Bradi3g22786, Bradi3g22802

Genes (6): Bradi1g17884, Bradi3g03490, Bradi3g03497, Bradi3g18140, Bradi3g22786, Bradi3g22802

This is the pathway cycloartenol biosynthesis

Identifier: PWY-8028
Pathway class: Sterol Biosynthesis; Triterpenoid Biosynthesis
Linked pathways: cycloartenol -> ergosterol biosynthesis II; (3S)-2,3-epoxy-2,3-dihydrosqualene -> epoxysqualene biosynthesis
Evidence in the reference record: experimental
References: PMID 18154734

Summary (from the reference record of this pathway):
Oxidosqualene cyclases (OSCs) are among the most conserved sterol bosynthetic enzymes at the sequence level, and homologues have been detected in all species capable of sterol synthesis. There are two main types of sterols-producing OSCs based on the end product of the cyclization: EC 5.4.99.7, lanosterol synthase, which is found in animals, fungi, choanozoa, trypanosomatids, dinoflagellates, and some bacteria such as Methylococcus capsulatus; and EC 5.4.99.8, cycloartenol synthase, which is found in higher plants, red and green algae, amoebozoa, diatoms, euglenids, heterolobosea and some bacteria such as Stigmatella aurantiaca (see cycloartenol biosynthesis) [PMID 12519197, 24596261]. A rare third type is EC 5.4.99.47, parkeol synthase [PMID 21526825]. The reaction catalyzed by OSCs is remarkably complex [PMID 16754609]. The key steps in the cyclization include: 1. Positioning of squalene 2,3-epoxide in a prefolded configuration within the active site. 2. Protonation of the epoxide group by a catalytic acid. 3. Ring formation, during which cation intermediates are stabilized by cation–π interactions with aromatic residues of the active site, followed by migration of the cation out to C20. 4. Skeletal rearrangement via hydride- and methyl-shifts (largely spontaneous) as the proton migrates back to a region of high π-electron density around the B/C rings. 5. Deprotonation by basic residues to quench the final protosteryl cation; the position of the deprotonation determines the OSC product (lanosterol versus cycloartenol). It has been proposed that the ancestral sterol biosynthesis pathway produced cycloartenol as a final product, and that the evolution of the pathway beyond cycloartenol took place only as a result of the rising concentrations of oxygen in the atmosphere following the onset of photosynthesis [PMID 9383366].
